Dimethylallyl diphosphate biosynthesis in Paraglaciecola mesophila

Class: Isoprenoid biosynthesis. Proteins placed by automatic annotation (unreviewed entries).

Sub-pathway: dimethylallyl diphosphate from (2E)-4-hydroxy-3-methylbutenyl diphosphate
Step 1 of 1: 4-hydroxy-3-methylbut-2-enyl diphosphate reductase (EC 1.17.7.4). Genes: ispH (FX988_03734, A0A857JNP0)
  dimethylallyl diphosphate + 2 oxidized [2Fe-2S]-[ferredoxin] + H2O = (2E)-4-hydroxy-3-methylbut-2-enyl diphosphate + 2 reduced [2Fe-2S]-[ferredoxin] + 2 H(+) [RHEA:24825]
  isopentenyl diphosphate + 2 oxidized [2Fe-2S]-[ferredoxin] + H2O = (2E)-4-hydroxy-3-methylbut-2-enyl diphosphate + 2 reduced [2Fe-2S]-[ferredoxin] + 2 H(+) [RHEA:24488]
